Vesicle trafficking > ER export trafficking
Digitaria exilis, MapMan bin assignment (PLAZA 5.0)

Identifier: 22.1
Parent bin: Vesicle trafficking
Child terms with annotated genes: Vesicle trafficking > ER export trafficking > Coat protein II (COPII) coatomer machinery (37); Vesicle trafficking > ER export trafficking > protein cargo receptor activities (21); Vesicle trafficking > ER export trafficking > vesicle tethering (15)

Vesicle trafficking > ER export trafficking > Coat protein II (COPII) coatomer machinery (37):
- Dexi5A01G0015220
- Dexi2B01G0018480
- Dexi3B01G0030210
- Dexi8A01G0008920
- Dexi8B01G0007790
- Dexi5B01G0001900
- DexiUA01G0012780
- Dexi6B01G0014650
- DexiUA01G0009430
- Dexi8A01G0009950
- Dexi8A01G0009750
- Dexi2B01G0018490
- Dexi6A01G0016480
- Dexi9A01G0009250
- DexiUA01G0024620
- Dexi8B01G0008880
- Dexi1A01G0000580
- Dexi4A01G0000360
- Dexi5A01G0001860
- Dexi1B01G0000480
- Dexi2A01G0035520
- Dexi7B01G0001310
- Dexi6B01G0014640
- Dexi9B01G0008880
- Dexi2A01G0019740
- Dexi3A01G0029120
- Dexi3B01G0033770
- Dexi2B01G0034270
- DexiUA01G0020340
- Dexi2A01G0019730
- Dexi5B01G0015360
- Dexi3A01G0032290
- Dexi5A01G0011220
- DexiUA01G0000850
- Dexi4B01G0000420
- Dexi6A01G0016470
- Dexi5B01G0011510

Vesicle trafficking > ER export trafficking > protein cargo receptor activities (21):
Dexi1A01G0028130 Dexi1B01G0027340 Dexi2A01G0022670 Dexi2A01G0034160 Dexi2B01G0018120 Dexi2B01G0021230 Dexi2B01G0032920 Dexi4A01G0002370 Dexi4A01G0007700 Dexi4B01G0002940 Dexi4B01G0008020 Dexi6A01G0016650 Dexi6A01G0019480 Dexi6A01G0019490 Dexi6B01G0014410 Dexi6B01G0018490 Dexi9A01G0009130 Dexi9A01G0034290 Dexi9B01G0008730 Dexi9B01G0033050 Dexi9B01G0035750

Vesicle trafficking > ER export trafficking > vesicle tethering (15):
- Dexi1A01G0020410
- Dexi1B01G0019080
- Dexi2A01G0012710
- Dexi2A01G0034850
- Dexi2B01G0011900
- Dexi2B01G0033550
- Dexi3A01G0020460
- Dexi3B01G0021000
- Dexi4B01G0003790
- Dexi5A01G0001340
- Dexi5B01G0001110
- Dexi7A01G0006430
- Dexi7A01G0011800
- Dexi7B01G0007340
- Dexi7B01G0012470
